Organism: Woeseia oceani XK5, genome GCF_001677435.1 (Gammaproteobacteria); 5 of 37 orthologous groups of one pathway present.

- FlgN, Flagellar biosynthesis/type III secretory pathway chaperone FlgN (COG3418): BA177_RS07230 (WP_231892518.1, 151 aa)
- MltE, Lytic murein transglycosylase or regulatory protein (may contain LysM/invasin domain), includes type III secretion system proteins IagB/IpgF/YsaH (COG0741): BA177_RS01190 (WP_068618689.1, 146 aa), BA177_RS06580 (WP_068614432.1, 532 aa), BA177_RS11065 (WP_197492988.1, 189 aa), BA177_RS14490 (WP_197493081.1, 650 aa)
- SctL, Flagellar biosynthesis/Type III secretion system stator protein FliH/YscL/OrgB/HrpE, SctL family (COG1317): BA177_RS07355 (WP_068614880.1, 195 aa)
- SctN, Flagellar biosynthesis/Type III secretion system ATPase FliI/YscN/InvC/EscN, SctN family (COG1157): BA177_RS07360 (WP_068614883.1, 462 aa)
- SctQ, Flagellar biosynthesis/Type III secretion system protein FliN/YscQ/SpaO/HrcQ, SctQ family (COG1886): BA177_RS07385 (WP_068614898.1, 114 aa)
Not found in this genome: LcrH (COG6021), LcrQ (COG6030), SctA (COG6009), SctB (COG6010), SctD (COG6011), SctE (COG5613), SctF (COG6012), SctG (COG3126), SctI (COG6013), SctJ (COG4669), SctK (COG6014), SctO (COG6015), SctP (COG6016), SctR (COG4790), SctS (COG4794), SctT (COG4791), SctU (COG4792), SctV (COG4789), SctW (COG6017), SycN (COG6023), TyeA (COG6024), YlqH (COG2257), YopE (COG6025), YopH (COG5599), YopM (COG4886), YopP (COG6026), YopR (COG6028), YopT (COG6029), YscB (COG6020), YscE (COG6019), YscG (COG6018), YscX (COG6022)

Pathway or system: Type III secretion system.
